Organism: Amborella trichopoda
Source: MapMan bin assignment (PLAZA 5.0)

Subgroup 1 (1):
ATR0041G005

E1 (1):
ATR0561G152

E2 (1):
ATR0767G107

E3 (1):
ATR0759G074

MapMan bin: Protein homeostasis > ubiquitin-proteasome system > ubiquitin-fold protein conjugation > UFM conjugation
Identifier: 19.2.2.6
Parent bin: Protein homeostasis > ubiquitin-proteasome system > ubiquitin-fold protein conjugation
Child terms with annotated genes: Protein homeostasis > ubiquitin-proteasome system > ubiquitin-fold protein conjugation > UFM conjugation > ubiquitin-fold protein (UFM) (1); Protein homeostasis > ubiquitin-proteasome system > ubiquitin-fold protein conjugation > UFM conjugation > UFM-activating E1 protein (1); Protein homeostasis > ubiquitin-proteasome system > ubiquitin-fold protein conjugation > UFM conjugation > UFM-conjugation E2 protein (1); Protein homeostasis > ubiquitin-proteasome system > ubiquitin-fold protein conjugation > UFM conjugation > UFM-ligase E3 protein (1)
